Organism: Xaviernesmea oryzae. Proteins placed by automatic annotation (unreviewed entries).

Sub-pathway: UDP-alpha-D-glucuronate from UDP-alpha-D-glucose
Step 1 of 1: UDP-glucose 6-dehydrogenase (EC 1.1.1.22). Genes: BJF93_03600 (A0A1Q9AU86)
  UDP-alpha-D-glucose + 2 NAD(+) + H2O = UDP-alpha-D-glucuronate + 2 NADH + 3 H(+) [RHEA:23596]

Pathway: UDP-alpha-D-glucuronate biosynthesis (nucleotide-sugar biosynthesis) in Xaviernesmea oryzae.
